# MAPK signaling pathway - yeast - Lodderomyces beijingensis
KEGG pathway lbg04011
Organism: Lodderomyces beijingensis (Eukaryotes > Fungi > Ascomycetes > Pichiomycetes)
Projected from a reference pathway through KEGG orthologs, so not all of it need apply to this organism.
Class: Environmental Information Processing > Signal transduction

The S. cerevisiae genome encodes multiple MAP kinase orthologs. One (Fus3) mediates cellular response to peptide pheromones. Another (Kss1) permits adjustment to nutrient limiting conditions. A third (Hog1) is necessary for survival under hyperosmotic conditions. A fourth (Slt2/Mpk1) is required for repair of injuries to the cell wall. As in mammalian cells, these pathways consist of a conserved module in which three kinases phosphorylate each other in sequence. The MAPK is phosphorylated by the MAPK/ERK kinase (MAPKK/MEK), which is itself phosphorylated by a MEK kinase (MAPKKK/MEKK).

## Interactions and regulation (reference wiring, genes placed by orthology)
* MFALPHA activates STE2.
* STE2 activates CAG1.
* CAG1 dissociates from the complex of STE18 + STE4.
* The complex of STE18 + STE4 activates FAR1 and the complex of CST20 + CLA4.
* FAR1 binds LODBEIA_P00350 group (LODBEIA_P00350, LODBEIA_P11330, LODBEIA_P12020, LODBEIA_P20850, LODBEIA_P31120, LODBEIA_P38930, LODBEIA_P47030, LODBEIA_P47720, LODBEIA_P57270).
* LODBEIA_P00350 group activates CDC42.
* CDC42 activates the complex of CST20 + CLA4 and BNI1.
* YCK2/LODBEIA_P34980 inhibits STE2 and STE3 by phosphorylation.
* STE3 activates CAG1.
* RSP5 inhibits STE2 and STE3 by ubiquitination.
* SST2 inhibits CAG1.
* RGA2 inhibits CDC42.
* BEM3 inhibits CDC42.
* BEM1 binds CDC42, the complex of CST20 + CLA4 and LODBEIA_P00350 group.
* CST20 activates STE11 by phosphorylation.
* STE11 activates HST7 by phosphorylation.
* HST7 activates CEK2/CEK1 by phosphorylation.
* CEK2/CEK1 activates BNI1, CPH1 and FAR1 by phosphorylation.
* FAR1 inhibits CDC28.
* CPH1 binds MCM1.
* CPH1 induces expression of FUS1.
* STE50 binds STE11.
* PTP2 inhibits CEK2/CEK1 by dephosphorylation.
* CPP1 inhibits CEK2/CEK1 by dephosphorylation.
* WSC1 activates ROM2.
* ROM2 activates RHO1.
* RHO1 activates PKC1 and BNI1.
* TUS1 activates RHO1.
* BEM2 inhibits RHO1.
* SAC7 inhibits RHO1.
* CDC42 activates the complex of CLA4 + CST20.
* CDC42 binds STE50.
* The complex of CLA4 + CST20 activates STE11 by phosphorylation.
* CDC42 activates CST20.
* STE50 activates STE11.

## Genes
* MFALPHA (92207916): (RefSeq) uncharacterized protein [K11234]
* STE2 (92206686): (RefSeq) uncharacterized protein [K11213]
* STE3 (92207885): (RefSeq) uncharacterized protein [K04627]
* YCK2 (92208577): (RefSeq) uncharacterized protein [K02218; EC 2.7.11.1]
* LODBEIA_P34980 (92208694): (RefSeq) uncharacterized protein [K02218; EC 2.7.11.1]
* RSP5 (92208941): (RefSeq) uncharacterized protein [K10591; EC 2.3.2.26]
* CAG1 (92210684): (RefSeq) uncharacterized protein [K19860]
* STE4 (92205293): (RefSeq) uncharacterized protein [K04536]
* STE18 (92211191): (RefSeq) uncharacterized protein [K07973]
* SST2 (92210704): (RefSeq) uncharacterized protein [K19838]
* LODBEIA_P00350 (92205231): (RefSeq) uncharacterized protein [K11236]
* LODBEIA_P11330 (92206329): (RefSeq) uncharacterized protein [K11236]
* LODBEIA_P12020 (92206398): (RefSeq) uncharacterized protein [K11236]
* LODBEIA_P20850 (92207281): (RefSeq) uncharacterized protein [K11236]
* LODBEIA_P31120 (92208308): (RefSeq) uncharacterized protein [K11236]
* LODBEIA_P38930 (92209089): (RefSeq) uncharacterized protein [K11236]
* LODBEIA_P47030 (92209899): (RefSeq) uncharacterized protein [K11236]
* LODBEIA_P47720 (92209968): (RefSeq) uncharacterized protein [K11236]
* LODBEIA_P57270 (92210923): (RefSeq) uncharacterized protein [K11236]
* CDC42 (92205649): (RefSeq) uncharacterized protein [K04393]
* RGA2 (92210202): (RefSeq) uncharacterized protein [K19839]
* BEM3 (92210232): (RefSeq) uncharacterized protein [K19840]
* BEM1 (92210089): (RefSeq) uncharacterized protein [K11237]
* CST20 (92210722): (RefSeq) uncharacterized protein [K04409; EC 2.7.11.1]
* CLA4 (92205902): (RefSeq) uncharacterized protein [K19833; EC 2.7.11.1]
* BNI1 (92205973): (RefSeq) uncharacterized protein [K11238]
* STE11 (92209790): (RefSeq) uncharacterized protein [K11228; EC 2.7.11.25]
* STE50 (92208644): (RefSeq) uncharacterized protein [K19841]
* HST7 (92206738): (RefSeq) uncharacterized protein [K11226; EC 2.7.12.2]
* CEK2 (92206917): (RefSeq) uncharacterized protein [K04371; EC 2.7.11.24]
* CEK1 (92209159): (RefSeq) uncharacterized protein [K04371; EC 2.7.11.24]
* PTP2 (92210375): (RefSeq) uncharacterized protein [K19806; EC 3.1.3.48]
* CPP1 (92205943): (RefSeq) uncharacterized protein [K11240; EC 3.1.3.48]
* CPH1 (92205472): (RefSeq) uncharacterized protein [K11215]
* MCM1 (92211069): (RefSeq) uncharacterized protein [K12412]
* FUS1 (92205724): (RefSeq) uncharacterized protein [K11243]
* FAR1 (92210986): (RefSeq) uncharacterized protein [K06652]
* CDC28 (92206968): (RefSeq) uncharacterized protein [K04563; EC 2.7.11.22]
* WSC1 (92208723): (RefSeq) uncharacterized protein [K11244]
* ROM2 (92209840): (RefSeq) uncharacterized protein [K19842]
* TUS1 (92207790): (RefSeq) uncharacterized protein [K19843]
* STT4 (92206807): (RefSeq) uncharacterized protein [K00888; EC 2.7.1.67]
* MSS4 (92207540): (RefSeq) uncharacterized protein [K00889; EC 2.7.1.68]
* RHO1 (92206277): (RefSeq) uncharacterized protein [K04513]
* BEM2 (92211233): (RefSeq) uncharacterized protein [K19844]
* SAC7 (92210965): (RefSeq) uncharacterized protein [K19845]
* PKC1 (92208743): (RefSeq) uncharacterized protein [K02677; EC 2.7.11.13]
